5-phospho-alpha-D-ribose 1-diphosphate biosynthesis in Brevibacterium siliguriense

Class: Metabolic intermediate biosynthesis. Proteins placed by automatic annotation (unreviewed entries).

Sub-pathway: 5-phospho-alpha-D-ribose 1-diphosphate from D-ribose 5-phosphate (route I)
Step 1 of 1: ribose-phosphate diphosphokinase (EC 2.7.6.1). Genes: prs (SAMN04489752_2954, A0A1H1WF36)
  D-ribose 5-phosphate + ATP = 5-phospho-alpha-D-ribose 1-diphosphate + AMP + H(+) [RHEA:15609]
